Protein translocation > chloroplast > outer envelope TOC translocation system > receptor GTPase (Toc33/Toc34)
Medicago truncatula, MapMan bin assignment (PLAZA 5.0)

Identifier: 23.1.2.3
Parent bin: Protein translocation > chloroplast > outer envelope TOC translocation system

Genes assigned to this bin (2):
- Medtr3g090160
- Medtr7g088050
